fatty acid biosynthesis initiation I

Organism: Cicer arietinum ICC4958
Source: Carietinum_icc4958Cyc enzyme list, placed on PMN pathways by enzyme name (computationally predicted pathway/genome database)

Steps:
1. acetyl-CoA + a [carboxyl-carrier protein dimer]-N6-carboxybiotinyl-L-lysine => malonyl-CoA + a [biotin carboxyl-carrier-protein dimer]-N6-biotinyl-L-lysine (EC 2.1.3.15; RXN0-5055)
   no enzyme is linked to this step in the database
2. malonyl-CoA + a soluble [acyl-carrier protein] => coenzyme A + a malonyl-[acp] (EC 2.3.1.39; MALONYL-COA-ACP-TRANSACYL-RXN)
   enzyme: [acyl-carrier-protein] S-malonyltransferase, encoded by Ca_12316
3. acetyl-CoA + a malonyl-[acp] + H+ => an acetoacetyl-[acp] + coenzyme A + CO2 (EC 2.3.1.180; 2.3.1.180-RXN)
   enzyme: beta-ketoacyl-ACP synthase, encoded by Ca_00109, Ca_17468

Genes (3): Ca_12316, Ca_00109, Ca_17468

Identifier: PWY-4381
Synonyms: de novo fatty acid biosynthesis, initial reactions; fatty acid biosynthesis initiation (bacteria and plants)
Pathway class: Fatty Acid Biosynthesis Initiation
Part of: superpathway of fatty acid biosynthesis II (plant)
Linked pathways: an acetoacetyl-[acp] -> palmitate biosynthesis II (bacteria and plants) -> fatty acid elongation -- saturated; acetyl-CoA -> pyruvate decarboxylation to acetyl CoA
Evidence in the reference record: experimental

Summary (from the reference record of this pathway):
Plant fatty acids are synthesized mainly in leaf mesophyll cells, seeds, and oil-accumulating fruits. The process occurs mainly in plastids, although mitochondria are also capable of synthesizing fatty acids [PMID 14660674]. The initial condensation of an acetyl group and a malonyl group to give rise to acetoacetyl-ACP is carried out by the condensing enzyme β-ketoacyl-[acp] synthase III. This plant enzyme specifically uses a malonyl-[acp] and acetyl-CoA. There is no evidence for the existence of a other enzymes capable of using acetyl-ACP, as seen in bacteria (see superpathway of fatty acid biosynthesis initiation) [PMID 12624762]. acetyl-CoA carboxylase complex is the controlling point for the flux of carbon into lipids. It is a biotin-containing multi-enzyme complex with two activities, biotin carboxylase and carboxyl transferase, catalyzing two half reactions condensing HCO3- with acetyl-CoA to yield malonyl-CoA: 1) a [biotin carboxyl-carrier-protein dimer]-N6-biotinyl-L-lysine + hydrogen carbonate + ATP => phosphate + a [carboxyl-carrier protein dimer]-N6-carboxybiotinyl-L-lysine + ADP + H+ (biotin carboxylase) 2) acetyl-CoA + a [carboxyl-carrier protein dimer]-N6-carboxybiotinyl-L-lysine => malonyl-CoA + a [biotin carboxyl-carrier-protein dimer]-N6-biotinyl-L-lysine (carboxyl transferase) Plants generally have two isoforms of acetyl-CoA carboxylase, the heteromeric form and the homomeric form. The heteromeric form (seen here) is plastid-localized and is involved in fatty acid biosynthesis. The homomeric form is cytosolic and is involved in very-long-chain fatty acid biosynthesis and synthesis of flavonoids.
